MapMan bin: Protein translocation > chloroplast > thylakoid membrane SRP insertion system > SRP43-SRP54 transit complex > component cpSRP54
Species: Spirodela polyrhiza
Database: MapMan bin assignment (MapMan store resource 545)
Identifier: 23.1.7.3.2
Parent bin: Protein translocation > chloroplast > thylakoid membrane SRP insertion system > SRP43-SRP54 transit complex

Genes assigned to this bin (1):
- spipo0g0004600
